Vitamins and Cofactor Biosynthesis in Eubacterium ruminantium ATCC 17233
Subsystem of EMBL GEMs Eubacterium ruminantium ATCC 17233, a genome-scale metabolic model of Eubacterium ruminantium ATCC 17233. It holds 5 reactions and 3 genes.
The model file names no subsystems; reactions are grouped by the subsystem or pathway that their identifiers have in BiGG, VMH, KEGG or MetaCyc, so a group may be only a fragment of its pathway.

- 4-Amino-5-hydroxymethyl-2-methylpyrimidine + CTP → 4-Amino-2-methyl-5-phosphomethylpyrimidine + CDP + H+ in the cytosol. Hydroxymethylpyrimidine kinase (CTP), encoded by WP_078786618.1.
- 4-Amino-5-hydroxymethyl-2-methylpyrimidine + UTP → 4-Amino-2-methyl-5-phosphomethylpyrimidine + H+ + UDP in the cytosol. Hydroxymethylpyrimidine kinase (UTP), encoded by WP_078786618.1.
- 4-Amino-5-hydroxymethyl-2-methylpyrimidine + GTP → 4-Amino-2-methyl-5-phosphomethylpyrimidine + GDP + H+ in the cytosol. Hydroxymethylpyrimidine kinase (GTP), encoded by WP_078786618.1.
- 2-C-methyl-D-erythritol 2,4-cyclodiphosphate + H+ + Ferredoxin (reduced form 4:2) → 1-hydroxy-2-methyl-2-(E)-butenyl 4-diphosphate + H2O + Ferredoxin (oxidized form 4:2) in the cytosol. 2C-methyl-D-erythritol 2,4 cyclodiphosphate dehydratase, encoded by WP_078787107.1.
- D-4'-Phosphopantothenate + CTP + L-Cysteine → N-((R)-4-Phosphopantothenoyl)-L-cysteine + CDP + H+ + Phosphate in the cytosol. Phosphopantothenate-cysteine ligase (EC 6.3.2.5), encoded by WP_078787719.1.

Genes: WP_078786618.1, WP_078787107.1, WP_078787719.1